Organism: Davidia involucrata
Source: MapMan bin assignment (PLAZA 5.0)

Component (1):
Dinv33317

Component Arp3 (2):
Dinv11030, Dinv14757

Component ArpC1 (2):
Dinv06276 Dinv26517

Component ArpC2 (2):
Dinv05281 Dinv29815

Component ArpC3 (2):
Dinv36460, Dinv41456

Component ArpC4 (2):
Dinv27219 Dinv38213

Component ArpC5 (1):
Dinv44074

MapMan bin: Cytoskeleton organisation > microfilament network > actin polymerisation > Arp2/3 actin polymerization initiation complex
Identifier: 20.2.2.1
Parent bin: Cytoskeleton organisation > microfilament network > actin polymerisation
Child terms with annotated genes: Cytoskeleton organisation > microfilament network > actin polymerisation > Arp2/3 actin polymerization initiation complex > component Arp2 (1); Cytoskeleton organisation > microfilament network > actin polymerisation > Arp2/3 actin polymerization initiation complex > component Arp3 (2); Cytoskeleton organisation > microfilament network > actin polymerisation > Arp2/3 actin polymerization initiation complex > component ArpC1 (2); Cytoskeleton organisation > microfilament network > actin polymerisation > Arp2/3 actin polymerization initiation complex > component ArpC2 (2); Cytoskeleton organisation > microfilament network > actin polymerisation > Arp2/3 actin polymerization initiation complex > component ArpC3 (2); Cytoskeleton organisation > microfilament network > actin polymerisation > Arp2/3 actin polymerization initiation complex > component ArpC4 (2); Cytoskeleton organisation > microfilament network > actin polymerisation > Arp2/3 actin polymerization initiation complex > component ArpC5 (1)
